MapMan bin: Vesicle trafficking > endocytic trafficking > ubiquitylated cargo adaptation
Species: Lotus japonicus
Database: MapMan bin assignment (PLAZA 5.0)
Identifier: 22.4.3
Parent bin: Vesicle trafficking > endocytic trafficking
Child terms with annotated genes: Vesicle trafficking > endocytic trafficking > ubiquitylated cargo adaptation > ubiquitin adaptor protein (TOL) (9); Vesicle trafficking > endocytic trafficking > ubiquitylated cargo adaptation > cargo deubiquitination (4)

Vesicle trafficking > endocytic trafficking > ubiquitylated cargo adaptation > ubiquitin adaptor protein (TOL) (9):
Lj1g0000410, Lj1g0001142, Lj1g0011246, Lj1g0017908, Lj1g0020785, Lj1g0021643, Lj3g0026692, Lj4g0009476, LjContig00222g0003349

Vesicle trafficking > endocytic trafficking > ubiquitylated cargo adaptation > cargo deubiquitination (4):
Lj2g0009923, Lj2g0010503, Lj4g0024053, Lj5g0011385
